Pathway: DNA replication - Fusarium musae
KEGG pathway fmu03030
Organism: Fusarium musae (Eukaryotes > Fungi > Ascomycetes > Sordariomycetes)
Projected from a reference pathway through KEGG orthologs, so not all of it need apply to this organism.
Class: Genetic Information Processing > Replication and repair

A complex network of interacting proteins and enzymes is required for DNA replication. Generally, DNA replication follows a multistep enzymatic pathway. At the DNA replication fork, a DNA helicase (DnaB or MCM complex) precedes the DNA synthetic machinery and unwinds the duplex parental DNA in cooperation with the SSB or RPA. On the leading strand, replication occurs continuously in a 5 to 3 direction, whereas on the lagging strand, DNA replication occurs discontinuously by synthesis and joining of short Okazaki fragments. In prokaryotes, the leading strand replication apparatus consists of a DNA polymerase (pol III core), a sliding clamp (beta), and a clamp loader (gamma delta complex). The DNA primase (DnaG) is needed to form RNA primers. Normally, during replication of the lagging-strand DNA template, an RNA primer is removed either by an RNase H or by the 5 to 3 exonuclease activity of DNA pol I, and the DNA ligase joins the Okazaki fragments. In eukaryotes, three DNA polymerases (alpha, delta, and epsilon) have been identified. DNA primase forms a permanent complex with DNA polymerase alpha. PCNA and RFC function as a clamp and a clamp loader. FEN 1 and RNase H1 remove the RNA from the Okazaki fragments and DNA ligase I joins the DNA.

Genes
  J7337_000438: hypothetical protein [K03469; EC 3.1.26.4]
  J7337_005756: hypothetical protein [K07466]
  PCN1 (J7337_000832): DNA polymerase delta processivity factor [K04802]
  J7337_004063: hypothetical protein [K10742; EC 5.6.2.3, 3.1.-.-]
  FEN1 (J7337_009861): Elongation of fatty acids protein 2 [K04799; EC 3.1.-.-]
  J7337_009696: hypothetical protein [K10747; EC 6.5.1.1, 6.5.1.6, 6.5.1.7]
  J7337_009726: hypothetical protein [K02320; EC 2.7.7.7]
  J7337_002798: hypothetical protein [K02321]
  J7337_007049: hypothetical protein [K02684; EC 2.7.7.102]
  J7337_010578: hypothetical protein [K02685]
  POL3 (J7337_002959): DNA-directed DNA polymerase delta [K02327; EC 2.7.7.7]
  J7337_002947: hypothetical protein [K02328]
  J7337_011724: hypothetical protein [K03504]
  J7337_006701: hypothetical protein [K03505]
  POL2 (J7337_006732): DNA polymerase epsilon catalytic subunit [K02324; EC 2.7.7.7]
  J7337_005538: hypothetical protein [K02325; EC 2.7.7.7]
  MCM2 (J7337_005168): MCM DNA helicase complex subunit [K02540; EC 5.6.2.3]
  J7337_010663: hypothetical protein [K02541; EC 5.6.2.3]
  J7337_001035: hypothetical protein [K02212; EC 5.6.2.3]
  MCM5 (J7337_002544): minichromosome maintenance protein 5 [K02209; EC 5.6.2.3]
  J7337_005311: hypothetical protein [K02542; EC 5.6.2.3]
  J7337_002883: DNA replication licensing factor MCM7 [K02210; EC 5.6.2.3]
  J7337_004455: hypothetical protein [K10739]
  J7337_009322: hypothetical protein [K10740]
  J7337_001214: hypothetical protein [K10754]
  J7337_000684: hypothetical protein [K10755]
  RFC4 (J7337_002988): replication factor C subunit 4 [K10755]
  J7337_001212: hypothetical protein [K10756]
  J7337_006696: hypothetical protein [K10756]
  J7337_001265: hypothetical protein [K10743; EC 3.1.26.4]
  J7337_011719: hypothetical protein [K10745]
